Organism: Piromyces finnis. Proteins placed by automatic annotation (unreviewed entries).

Sub-pathway: GMP from XMP (L-Gln route)
Step 1 of 1: GMP synthase (glutamine-hydrolyzing) (EC 6.3.5.2). Genes: BCR36DRAFT_348232 (A0A1Y1VF63)
  XMP + L-glutamine + ATP + H2O = GMP + L-glutamate + AMP + diphosphate + 2 H(+) [RHEA:11680]

Pathway: GMP biosynthesis (purine metabolism) in Piromyces finnis.
